MapMan bin: Cell cycle organisation > mitosis and meiosis > chromosome segregation > kinetochore proteins > center kinetochore protein (Mis12)
Species: Spirodela polyrhiza
Database: MapMan bin assignment (PLAZA 5.0)
Identifier: 13.3.2.3.3
Parent bin: Cell cycle organisation > mitosis and meiosis > chromosome segregation > kinetochore proteins

Genes assigned to this bin (2):
- Spipo1G0012400
- Spipo1G0012500
